One subsystem of 1816691.3 (emmamglass/ProbioticsAndWomensHealth), a genome-scale metabolic model of Cohnella massiliensis: 12 reactions and 23 genes.
The model file names no subsystems; reactions are grouped by the subsystem or pathway that their identifiers have in BiGG, VMH, KEGG or MetaCyc, so a group may be only a fragment of its pathway.
Gene identifiers with a prefix, such as coh:EAV92_02055, appear to be sequence matches in KEGG and can belong to other species.

reaction | equation | compartment | EC | gene rule | PMID
Malate Dehydrogenase (Nad) | L-Malate + NAD <-> NADH + Oxaloacetate + H+ | cytosol | 1.1.1.299, 1.1.1.37 | coh:EAV92_02055 | -
Citrate Synthase | H2O + Acetyl-CoA + Oxaloacetate -> CoA + H+ + Citrate | cytosol | 2.3.3.1, 2.3.3.16, 2.3.3.3 | pbj:VN24_21970 or cohn:KCTCHS21_43810 | -
Aconitate Hydratase | Citrate <-> H2O + cis-Aconitate | cytosol | 4.2.1.3, 4.2.1.4 | cohn:KCTCHS21_51450 | -
Aconitate Hydratase, Cytoplasmic, Putative / Citrate Hydro-Lyase/Aconitase, Putative | cis-Aconitate + H2O <-> Isocitrate | cytosol | 4.2.1.3 | cohn:KCTCHS21_51450 | -
Isocitrate:Nadp+ Oxidoreductase | NADP + Isocitrate <-> NADPH + H+ + Oxalosuccinate | cytosol | 1.1.1.42 | coh:EAV92_02050 | -
IDH (ambiguous) | Oxalosuccinate + H+ -> CO2 + 2-Oxoglutarate | cytosol | 1.1.1.42, 4.1.1.- | coh:EAV92_02050 | -
2-Oxoglutarate Dehydrogenase E1 Component, Putative / Oxoglutarate Decarboxylase, Putative / Alpha-Ketoglutaric Dehydrogenase, Putative | 2-Oxoglutarate + TPP + H+ -> 3-Carboxy-1-hydroxypropyl-ThPP + CO2 | cytosol | 1.2.4.2 | pjd:Pjdr2_4724 | -
2-oxoglutarate dehydrogenase E1 component, putative / oxoglutarate decarboxylase, putative / alpha-ketoglutaric dehydrogenase, putative | Enzyme N6-(lipoyl)lysine + 3-Carboxy-1-hydroxypropyl-ThPP <-> S-Succinyldihydrolipoamide-E + TPP | cytosol | 1.2.4.2 | pjd:Pjdr2_4724 | -
2-oxoacid dehydrogenase family protein | Succinyl-CoA + Dihydrolipoamide-E <-> S-Succinyldihydrolipoamide-E + CoA | cytosol | 2.3.1.61 | coh:EAV92_00330 or scs:Sta7437_0420 | -
Complex_II | Succinate + Q <-> QH2 + Fumarate | cytosol | 1.3.5.1 | caba:SBC2_75270 or dal:Dalk_4444 or coh:EAV92_01655 or mphl:MPHLCCUG_04837 or pcc:PCC21_024500 or bcr:BCAH187_A0764 or ppan:ESD82_08030 or gfe:Gferi_05280 or brb:EH207_08070 or cohn:KCTCHS21_44640 or coh:EAV92_01645 | -
Fumarate Hydratase | L-Malate <-> H2O + Fumarate | cytosol | 4.2.1.2 | bfm:BP422_23960 or coh:EAV92_02095 | -
Succinate Thiokinase | ATP + CoA + Succinate <-> ADP + Phosphate + Succinyl-CoA | cytosol | 6.2.1.5 | coh:EAV92_04935 or coh:EAV92_04930 | -

Genes: coh:EAV92_02055, caba:SBC2_75270, dal:Dalk_4444, coh:EAV92_01655, mphl:MPHLCCUG_04837, pcc:PCC21_024500, bcr:BCAH187_A0764, ppan:ESD82_08030, gfe:Gferi_05280, brb:EH207_08070, cohn:KCTCHS21_44640, coh:EAV92_01645, coh:EAV92_04935, coh:EAV92_04930, bfm:BP422_23960, coh:EAV92_02095, cohn:KCTCHS21_51450, coh:EAV92_02050, pbj:VN24_21970, cohn:KCTCHS21_43810, pjd:Pjdr2_4724, coh:EAV92_00330, scs:Sta7437_0420

Subsystem: Citrate cycle (TCA cycle)